L-leucine degradation in Setophaga kirtlandii

Class: Amino-acid degradation. Proteins placed by automatic annotation (unreviewed entries).

Sub-pathway: (S)-3-hydroxy-3-methylglutaryl-CoA from 3-isovaleryl-CoA
Step 1 of 3: isovaleryl-CoA dehydrogenase (EC 1.3.8.4); short-chain acyl-CoA dehydrogenase (EC 1.3.8.1). Genes: Ivd (SETKIR_R00391, A0A7L0QFG3)
  3-methylbutanoyl-CoA + oxidized [electron-transfer flavoprotein] + H(+) = 3-methylbut-2-enoyl-CoA + reduced [electron-transfer flavoprotein] [RHEA:12276]
  hexanoyl-CoA + oxidized [electron-transfer flavoprotein] + H(+) = (2E)-hexenoyl-CoA + reduced [electron-transfer flavoprotein] [RHEA:43464]
  butanoyl-CoA + oxidized [electron-transfer flavoprotein] + H(+) = (2E)-butenoyl-CoA + reduced [electron-transfer flavoprotein] [RHEA:24004]
  pentanoyl-CoA + oxidized [electron-transfer flavoprotein] + H(+) = (2E)-pentenoyl-CoA + reduced [electron-transfer flavoprotein] [RHEA:43456]
Step 2 of 3: methylcrotonoyl-CoA carboxylase (EC 6.4.1.4). Genes: Mccc2 (SETKIR_R11622, A0A7L0QTL4), SETKIR_R01429 (A0A7L0R5W6)
  3-methylbut-2-enoyl-CoA + hydrogencarbonate + ATP = 3-methyl-(2E)-glutaconyl-CoA + ADP + phosphate + H(+) [RHEA:13589]
